# Lipid metabolism > lipid trafficking > endoplasmic reticulum-plastid lipid transfer > long-chain acyl-CoA synthetase (LACS9)

Organism: Aegilops tauschii
Source: MapMan bin assignment (PLAZA 5.0)

Genes assigned to this bin (3):
- AET5Gv20333100
- AET5Gv20425700
- AET4Gv20234400

Identifier: 5.8.2.5
Parent bin: Lipid metabolism > lipid trafficking > endoplasmic reticulum-plastid lipid transfer
